Glycogen biosynthesis in Triatoma infestans

Class: Glycan biosynthesis. Proteins placed by automatic annotation (unreviewed entries).

Member: glycogen(starch) synthase (EC 2.4.1.11). Genes: A0A023F5E3
  [(1->4)-alpha-D-glucosyl](n) + UDP-alpha-D-glucose = [(1->4)-alpha-D-glucosyl](n+1) + UDP + H(+) [RHEA:18549]
